Nitrogen metabolism in Marinobacter adhaerens HP15
Subsystem of EMBL GEMs Marinobacter adhaerens HP15, a genome-scale metabolic model of Marinobacter adhaerens HP15. It holds 5 reactions and 4 genes.
The model file names no subsystems; reactions are grouped by the subsystem or pathway that their identifiers have in BiGG, VMH, KEGG or MetaCyc, so a group may be only a fragment of its pathway.

1. Agmatine deaminase, EC 3.5.3.12
   Agmatine + H2O → H+ + Ammonium + N-Carbamoylputrescine  (cytosol)
   Genes: WP_081449834.1

2. N-carbamoylputrescine amidohydrolase
   2 H+ + 2 H2O + N-Carbamoylputrescine → Bicarbonate + Ammonium + Putrescine  (cytosol)
   Genes: KQ249_RS14500

3. Cyanate aminohydrolase, EC 4.2.1.104
   Cyanate + 3 H+ + Bicarbonate → 2 CO2 + Ammonium  (cytosol)
   Genes: cynS

4. Carbamate kinase, EC 2.7.2.2
   ATP + CO2 + Ammonium ⇌ ADP + Carbamoyl phosphate + 2 H+  (cytosol)
   Genes: arcC

5. Nitrite Reductase (Menaquinole-8, periplasm)
   3 Menaquinol 8 [cytosol] + 2 H+ [periplasm] + Nitrite [periplasm] → 3 Menaquinone 8 [cytosol] + 2 H2O [periplasm] + Ammonium [periplasm]